# Taurine and hypotaurine metabolism - Vibrio harveyi
KEGG pathway vhr00430
Organism: Vibrio harveyi (Prokaryotes > Bacteria > other Gammaproteobacteria > Vibrio)
Derived from the reference map by orthology, which does not show that the pathway is active here.
Class: Metabolism > Metabolism of other amino acids

[Phosphate acetyltransferase-acetate kinase pathway, acetyl-CoA => acetate (module M00579, complete in this genome)]
1. Acetyl-CoA <=> Acetyl phosphate. Acetyl-CoA + Orthophosphate <=> CoA + Acetyl phosphate (R00230, EC 2.3.1.8). Catalysed by phosphate acetyltransferase: AL538_04050.
2. Acetyl phosphate <=> Acetate. ATP + Acetate <=> ADP + Acetyl phosphate (R00315, EC 2.7.2.1). Catalysed by acetate kinase: AL538_04045, AL538_25485.

[Further reactions]
L-Glutamate => 2-Oxoglutarate. L-Glutamate + NAD+ + H2O <=> 2-Oxoglutarate + Ammonia + NADH + H+ (R00243, EC 1.4.1.2). Catalysed by glutamate dehydrogenase: AL538_00870.
Taurine => 5-L-Glutamyl-taurine. (5-L-Glutamyl)-peptide + Taurine <=> Peptide + 5-L-Glutamyl-taurine (R01687, EC 2.3.2.2). Catalysed by gamma-glutamyltranspeptidase / glutathione hydrolase: ggt (AL538_09265).
L-Alanine <=> Pyruvate. L-Alanine + NAD+ + H2O <=> Pyruvate + Ammonia + NADH + H+ (R00396, EC 1.4.1.1). Catalysed by alanine dehydrogenase: ald (AL538_15645).

[Modules complete in this genome]
Phosphate acetyltransferase-acetate kinase pathway, acetyl-CoA => acetate (M00579)
